Molybdopterin biosynthesis in Cellulosimicrobium funkei

Class: Cofactor biosynthesis. Proteins placed by automatic annotation (unreviewed entries).

Member: molybdopterin molybdotransferase (EC 2.10.1.1). Genes: SAMN05518682_1454 (A0A1N6QBB0), SAMN05518682_2546 (A0A1N6SW37)
  adenylyl-molybdopterin + molybdate = Mo-molybdopterin + AMP + H(+) [RHEA:35047]
Member: GTP 3',8-cyclase (EC 4.1.99.22). Genes: moaA (SAMN05518682_2549, A0A1N6SWB0)
  GTP + AH2 + S-adenosyl-L-methionine = (8S)-3',8-cyclo-7,8-dihydroguanosine 5'-triphosphate + 5'-deoxyadenosine + L-methionine + A + H(+) [RHEA:49576]
Member: cyclic pyranopterin monophosphate synthase (EC 4.6.1.17). Genes: moaC (SAMN05518682_1452, A0A1N6QBS4)
  (8S)-3',8-cyclo-7,8-dihydroguanosine 5'-triphosphate = cyclic pyranopterin phosphate + diphosphate [RHEA:49580]
Other members. Genes: SAMN05518682_1448 (A0A1N6QB71)
